Selenocysteinyl-tRNA(Sec) biosynthesis in Cohnella faecalis

Class: Aminoacyl-tRNA biosynthesis. Proteins placed by automatic annotation (unreviewed entries).

Sub-pathway: L-seryl-tRNA(Sec) from L-serine and tRNA(Sec)
Step 1 of 1: serine--tRNA ligase (EC 6.1.1.11). Genes: serS (D3H35_23350, A0A398CJG7)
  tRNA(Sec) + L-serine + ATP = L-seryl-tRNA(Sec) + AMP + diphosphate + H(+) [RHEA:42580]
  tRNA(Ser) + L-serine + ATP = L-seryl-tRNA(Ser) + AMP + diphosphate + H(+) [RHEA:12292]
